phaeogem Schizocladia ischiensis: superpathway of fermentation (Chlamydomonas reinhardtii)
Organism: Schizocladia ischiensis
4 reactions and 18 genes.

reaction | equation | compartment | EC | gene rule | PMID
ALCOHOL-DEHYDROG-RXN: Ethanol:NAD+ oxidoreductase | ethanol + NAD+ <-> acetaldehyde + NADH + H+ | cytosol | - | (S_ischiensis_contig19_4939_1) or (S_ischiensis_contig5_14386_1) or (S_ischiensis_contig67_17594_1) or (S_ischiensis_contig41_12506_1) or (S_ischiensis_contig56_15522_1) or (S_ischiensis_contig1_560_1) or (S_ischiensis_contig30_9800_1) or (S_ischiensis_contig19_4997_1) or (S_ischiensis_contig15_3852_1) or (S_ischiensis_contig10_1454_1) or (S_ischiensis_contig58_15940_1) | -
DLACTDEHYDROGNAD-RXN: (R)-Lactate:NAD+ oxidoreductase | (R)-lactate + NAD+ <-> pyruvate + NADH + H+ | cytosol | - | (S_ischiensis_contig18_4603_1) or (S_ischiensis_contig6_16297_1) | -
PYRUVFORMLY-RXN: Acetyl-CoA:formate C-acetyltransferase | formate + acetyl-CoA <-> pyruvate + CoA | cytosol | - | S_ischiensis_contig10_1335_1 and S_ischiensis_contig10_1334_1 | -
PHOSACETYLTRANS-RXN: Acetyl-CoA:orthophosphate acetyltransferase | phosphate + acetyl-CoA <-> acetyl phosphate + CoA | cytosol | - | (S_ischiensis_contig28_8489_1) or (S_ischiensis_contig17_4366_1 and S_ischiensis_contig32_10116_1) | -